AGORA2 Eubacterium infirmum F0142: Transport, extracellular
Organism: Eubacterium infirmum F0142
92 reactions and 57 genes.

1. meso-2,6-Diaminoheptanedioate transport via proton symport, reversible
   meso-2,6-Diaminoheptanedioate [extracellular space] + H+ [extracellular space] <-> meso-2,6-Diaminoheptanedioate [cytosol] + H+ [cytosol]

2. 4-Hydroxybenzoate transport via proton symport
   4-hydroxybenzoate [extracellular space] + H+ [extracellular space] <-> 4-hydroxybenzoate [cytosol] + H+ [cytosol]
   MetaNetX MNXR5264

3. Acetoacetate Transport via Proton Symport
   Acetoacetate [extracellular space] + H+ [extracellular space] <-> Acetoacetate [cytosol] + H+ [cytosol]
   Genes: HMPREF0380_RS03650
   MetaNetX MNXR95207

4. acetate transporter
   Acetate [extracellular space] <-> Acetate [cytosol]

5. Adenosylcobalamin transport via ABC system
   Adenosylcobalamin [extracellular space] + ATP [cytosol] + H2O [cytosol] -> Adenosylcobalamin [cytosol] + ADP [cytosol] + H+ [cytosol] + phosphate [cytosol]
   Genes: HMPREF0380_RS06660 and HMPREF0380_RS06655 and HMPREF0380_RS06665
   MetaNetX MNXR79875

6. L-alanyl-L-aspartate transport via ABC system
   L-alanyl-L-aspartate [extracellular space] + ATP [cytosol] + H2O [cytosol] -> ADP [cytosol] + L-alanyl-L-aspartate [cytosol] + H+ [cytosol] + phosphate [cytosol]
   Genes: (HMPREF0380_RS01285 or HMPREF0380_RS03335 or HMPREF0380_RS02000 or HMPREF0380_RS04820) or (HMPREF0380_RS03325 or HMPREF0380_RS01175 or HMPREF0380_RS01990) or (HMPREF0380_RS01995 or HMPREF0380_RS03330 or HMPREF0380_RS04815) or (HMPREF0380_RS01280 or HMPREF0380_RS01980 or HMPREF0380_RS01185 or HMPREF0380_RS04825 or HMPREF0380_RS03340)
   MetaNetX MNXR66728

7. L-alanyl-L-glutamine transport via ABC system
   L-alanyl-L-glutamine [extracellular space] + ATP [cytosol] + H2O [cytosol] -> ADP [cytosol] + L-alanyl-L-glutamine [cytosol] + H+ [cytosol] + phosphate [cytosol]
   Genes: (HMPREF0380_RS04820 or HMPREF0380_RS02000 or HMPREF0380_RS03335 or HMPREF0380_RS01285) or (HMPREF0380_RS01175 or HMPREF0380_RS03325 or HMPREF0380_RS01990) or (HMPREF0380_RS01995 or HMPREF0380_RS04815 or HMPREF0380_RS03330) or (HMPREF0380_RS01280 or HMPREF0380_RS01980 or HMPREF0380_RS03340 or HMPREF0380_RS04825 or HMPREF0380_RS01185)
   MetaNetX MNXR66733

8. L-alanyl-L-glutamate transport via ABC system
   L-alanyl-L-glutamate [extracellular space] + ATP [cytosol] + H2O [cytosol] -> ADP [cytosol] + L-alanyl-L-glutamate [cytosol] + H+ [cytosol] + phosphate [cytosol]
   Genes: (HMPREF0380_RS03335 or HMPREF0380_RS01285 or HMPREF0380_RS02000 or HMPREF0380_RS04820) or (HMPREF0380_RS01990 or HMPREF0380_RS01175 or HMPREF0380_RS03325) or (HMPREF0380_RS03330 or HMPREF0380_RS04815 or HMPREF0380_RS01995) or (HMPREF0380_RS01185 or HMPREF0380_RS03340 or HMPREF0380_RS04825 or HMPREF0380_RS01980 or HMPREF0380_RS01280)
   MetaNetX MNXR27782

9. L-alanylglycine transport via ABC system
   L-alanylglycine [extracellular space] + ATP [cytosol] + H2O [cytosol] -> ADP [cytosol] + L-alanylglycine [cytosol] + H+ [cytosol] + phosphate [cytosol]
   Genes: (HMPREF0380_RS03335 or HMPREF0380_RS01285 or HMPREF0380_RS02000 or HMPREF0380_RS04820) or (HMPREF0380_RS03325 or HMPREF0380_RS01175 or HMPREF0380_RS01990) or (HMPREF0380_RS03330 or HMPREF0380_RS04815 or HMPREF0380_RS01995) or (HMPREF0380_RS01280 or HMPREF0380_RS01980 or HMPREF0380_RS03340 or HMPREF0380_RS04825 or HMPREF0380_RS01185)
   MetaNetX MNXR66734

10. L-alanyl-L-histidine transport via ABC system
   L-alanyl-L-histidine [extracellular space] + ATP [cytosol] + H2O [cytosol] -> ADP [cytosol] + L-alanyl-L-histidine [cytosol] + H+ [cytosol] + phosphate [cytosol]
   Genes: (HMPREF0380_RS02000 or HMPREF0380_RS04820 or HMPREF0380_RS01285 or HMPREF0380_RS03335) or (HMPREF0380_RS01990 or HMPREF0380_RS01175 or HMPREF0380_RS03325) or (HMPREF0380_RS01995 or HMPREF0380_RS03330 or HMPREF0380_RS04815) or (HMPREF0380_RS01185 or HMPREF0380_RS04825 or HMPREF0380_RS03340 or HMPREF0380_RS01980 or HMPREF0380_RS01280)
   MetaNetX MNXR66735

11. L-alanyl-L-leucine transport via ABC system
   L-alanyl-L-leucine [extracellular space] + ATP [cytosol] + H2O [cytosol] -> ADP [cytosol] + L-alanyl-L-leucine [cytosol] + H+ [cytosol] + phosphate [cytosol]
   Genes: (HMPREF0380_RS04820 or HMPREF0380_RS02000 or HMPREF0380_RS03335 or HMPREF0380_RS01285) or (HMPREF0380_RS03325 or HMPREF0380_RS01175 or HMPREF0380_RS01990) or (HMPREF0380_RS03330 or HMPREF0380_RS04815 or HMPREF0380_RS01995) or (HMPREF0380_RS01280 or HMPREF0380_RS01980 or HMPREF0380_RS03340 or HMPREF0380_RS04825 or HMPREF0380_RS01185)
   MetaNetX MNXR66736

12. L-alanyl-L-threonine transport via ABC system
   L-alanyl-L-threonine [extracellular space] + ATP [cytosol] + H2O [cytosol] -> ADP [cytosol] + L-alanyl-L-threonine [cytosol] + H+ [cytosol] + phosphate [cytosol]
   Genes: (HMPREF0380_RS03335 or HMPREF0380_RS01285 or HMPREF0380_RS04820 or HMPREF0380_RS02000) or (HMPREF0380_RS03325 or HMPREF0380_RS01175 or HMPREF0380_RS01990) or (HMPREF0380_RS03330 or HMPREF0380_RS04815 or HMPREF0380_RS01995) or (HMPREF0380_RS03340 or HMPREF0380_RS04825 or HMPREF0380_RS01185 or HMPREF0380_RS01980 or HMPREF0380_RS01280)
   MetaNetX MNXR79909

13. L-Alanine Reversible Transport via Proton Symport
   L-alanine [extracellular space] + H+ [extracellular space] <-> L-alanine [cytosol] + H+ [cytosol]
   MetaNetX MNXR95704

14. L arginine transport in via proton symport
   L-arginine [extracellular space] + H+ [extracellular space] -> L-arginine [cytosol] + H+ [cytosol]
   MetaNetX MNXR786

15. arsenite transport via diffusion
   arsenite [extracellular space] <-> arsenite [cytosol]
   Genes: HMPREF0380_RS02855 or HMPREF0380_RS02850
   MetaNetX MNXR854

16. Arsenate transport via permease
   arsenate [extracellular space] <-> arsenate [cytosol]
   Genes: HMPREF0380_RS02855 or HMPREF0380_RS02850
   MetaNetX MNXR66725

17. L-aspartate reversible transport via proton symport
   L-aspartate [extracellular space] + H+ [extracellular space] <-> L-aspartate [cytosol] + H+ [cytosol]
   MetaNetX MNXR873

18. Biotin transport via ABC system
   ATP [cytosol] + Biotin [extracellular space] + H2O [cytosol] -> ADP [cytosol] + Biotin [cytosol] + H+ [cytosol] + phosphate [cytosol]
   Genes: HMPREF0380_RS01255 or HMPREF0380_RS03915
   MetaNetX MNXR27598

19. Butyrate Transport via Proton Symport, Reversible
   Butyrate [extracellular space] + H+ [extracellular space] <-> Butyrate [cytosol] + H+ [cytosol]
   Genes: HMPREF0380_RS03650
   MetaNetX MNXR96353

20. Calcium transport via proton antiport, irreversible
   calcium(2+) [extracellular space] + H+ [cytosol] -> calcium(2+) [cytosol] + H+ [extracellular space]
   MetaNetX MNXR1036

21. Cob(1)alamin transport via ABC system, EC 3.6.3.33
   ATP [cytosol] + Cob(I)alamin [extracellular space] + H2O [cytosol] -> ADP [cytosol] + Cob(I)alamin [cytosol] + H+ [cytosol] + phosphate [cytosol]
   Genes: HMPREF0380_RS06660 and HMPREF0380_RS06655 and unknown gene and HMPREF0380_RS06665
   MetaNetX MNXR81871

22. Cob(II)alamin transport via ABC system
   ATP [cytosol] + Cob(II)alamin [extracellular space] + H2O [cytosol] -> ADP [cytosol] + Cob(II)alamin [cytosol] + H+ [cytosol] + phosphate [cytosol]
   Genes: HMPREF0380_RS06655 and HMPREF0380_RS06665 and HMPREF0380_RS06660
   MetaNetX MNXR79901

23. cadmium transport out via ABC system, EC 3.6.3.3, 3.6.3.46
   ATP [cytosol] + Cadmium [cytosol] + H2O [cytosol] -> ADP [cytosol] + Cadmium [extracellular space] + H+ [cytosol] + phosphate [cytosol]
   Genes: HMPREF0380_RS01195 or HMPREF0380_RS02155 or HMPREF0380_RS01190 or HMPREF0380_RS04220
   MetaNetX MNXR19981

24. L-cysteinylglycine transport via ABC system
   ATP [cytosol] + L-cysteinylglycine [extracellular space] + H2O [cytosol] -> ADP [cytosol] + L-cysteinylglycine [cytosol] + H+ [cytosol] + phosphate [cytosol]
   Genes: (HMPREF0380_RS02000 or HMPREF0380_RS04820 or HMPREF0380_RS03335 or HMPREF0380_RS01285) or (HMPREF0380_RS01175 or HMPREF0380_RS03325 or HMPREF0380_RS01990) or (HMPREF0380_RS03330 or HMPREF0380_RS04815 or HMPREF0380_RS01995) or (HMPREF0380_RS01980 or HMPREF0380_RS01280 or HMPREF0380_RS01185 or HMPREF0380_RS04825 or HMPREF0380_RS03340)
   MetaNetX MNXR1130

25. CO2 Transporter via Diffusion
   CO2 [extracellular space] <-> CO2 [cytosol]
   MetaNetX MNXR96810

26. cobalt transport in/out via permease (no H+)
   Co2+ [cytosol] <-> Co2+ [extracellular space]
   MetaNetX MNXR82021

27. chromate transport out via proton antiport
   chromate [cytosol] + H+ [extracellular space] <-> chromate [extracellular space] + H+ [cytosol]
   Genes: HMPREF0380_RS05960
   MetaNetX MNXR79905

28. Cytidine Transport in via Proton Symport, Reversible
   Cytidine [extracellular space] + H+ [extracellular space] <-> Cytidine [cytosol] + H+ [cytosol]
   MetaNetX MNXR1379

29. Gemcitabine (2,2-difluorodeoxycytidine) Purine nucleoside ABC transporter
   ATP [cytosol] + Gemcitabine [extracellular space] + H2O [cytosol] -> ADP [cytosol] + Gemcitabine [cytosol] + H+ [cytosol] + phosphate [cytosol]

30. 2,2-Difluorodeoxyuridine export
   2,2-Difluorodeoxyuridine [cytosol] -> 2,2-Difluorodeoxyuridine [extracellular space]

31. iron (II) transport via ABC system
   ATP [cytosol] + Fe2+ [extracellular space] + H2O [cytosol] -> ADP [cytosol] + Fe2+ [cytosol] + H+ [cytosol] + phosphate [cytosol]
   Genes: HMPREF0380_RS02170
   MetaNetX MNXR2211

32. iron (III) transport via ABC system, EC 3.6.3.30
   ATP [cytosol] + Fe3+ [extracellular space] + H2O [cytosol] -> ADP [cytosol] + Fe3+ [cytosol] + H+ [cytosol] + phosphate [cytosol]
   MetaNetX MNXR2227

33. Folate Transport via Proton Symport
   Folate [extracellular space] + H+ [extracellular space] <-> Folate [cytosol] + H+ [cytosol]
   MetaNetX MNXR99612

34. formate transport in via proton symport
   Formate [extracellular space] + H+ [extracellular space] <-> Formate [cytosol] + H+ [cytosol]
   Genes: HMPREF0380_RS05810
   MetaNetX MNXR2278

35. L-glutamine transport via ABC system, EC 3.6.3.21
   ATP [cytosol] + L-glutamine [extracellular space] + H2O [cytosol] -> ADP [cytosol] + L-glutamine [cytosol] + H+ [cytosol] + phosphate [cytosol]
   Genes: unknown genes and HMPREF0380_RS01070
   MetaNetX MNXR2704

36. L-glutamate transport via proton symport, reversible
   L-glutamate [extracellular space] + H+ [extracellular space] <-> L-glutamate [cytosol] + H+ [cytosol]
   Genes: HMPREF0380_RS07270
   MetaNetX MNXR31615

37. Glycyl-L-asparagine transport via ABC system
   ATP [cytosol] + Glycyl-L-asparagine [extracellular space] + H2O [cytosol] -> ADP [cytosol] + Glycyl-L-asparagine [cytosol] + H+ [cytosol] + phosphate [cytosol]
   Genes: (HMPREF0380_RS01285 or HMPREF0380_RS03335 or HMPREF0380_RS02000 or HMPREF0380_RS04820) or (HMPREF0380_RS01990 or HMPREF0380_RS01175 or HMPREF0380_RS03325) or (HMPREF0380_RS04815 or HMPREF0380_RS03330 or HMPREF0380_RS01995) or (HMPREF0380_RS01980 or HMPREF0380_RS01280 or HMPREF0380_RS04825 or HMPREF0380_RS03340 or HMPREF0380_RS01185)
   MetaNetX MNXR66738

38. Glycyl-L-aspartate transport via ABC system
   ATP [cytosol] + Glycyl-L-aspartate [extracellular space] + H2O [cytosol] -> ADP [cytosol] + Glycyl-L-aspartate [cytosol] + H+ [cytosol] + phosphate [cytosol]
   Genes: (HMPREF0380_RS02000 or HMPREF0380_RS04820 or HMPREF0380_RS01285 or HMPREF0380_RS03335) or (HMPREF0380_RS03325 or HMPREF0380_RS01175 or HMPREF0380_RS01990) or (HMPREF0380_RS01995 or HMPREF0380_RS04815 or HMPREF0380_RS03330) or (HMPREF0380_RS04825 or HMPREF0380_RS03340 or HMPREF0380_RS01185 or HMPREF0380_RS01980 or HMPREF0380_RS01280)
   MetaNetX MNXR66732

39. Glycine betaine transport via ABC system
   ATP [cytosol] + glycine betaine [extracellular space] + H2O [cytosol] -> ADP [cytosol] + glycine betaine [cytosol] + H+ [cytosol] + phosphate [cytosol]
   Genes: HMPREF0380_RS06105 or HMPREF0380_RS06100
   MetaNetX MNXR2744

40. Gly-Cys ABC transporter
   ATP [cytosol] + Gly-Cys [extracellular space] + H2O [cytosol] -> ADP [cytosol] + Gly-Cys [cytosol] + H+ [cytosol] + phosphate [cytosol]
   Genes: (HMPREF0380_RS04820 or HMPREF0380_RS02000 or HMPREF0380_RS03335 or HMPREF0380_RS01285) or (HMPREF0380_RS03325 or HMPREF0380_RS01175 or HMPREF0380_RS01990) or (HMPREF0380_RS03330 or HMPREF0380_RS04815 or HMPREF0380_RS01995) or (HMPREF0380_RS04825 or HMPREF0380_RS03340 or HMPREF0380_RS01185 or HMPREF0380_RS01280 or HMPREF0380_RS01980)
   MetaNetX MNXR29608

41. Glycyl-L-glutamine transport via ABC system
   ATP [cytosol] + Glycyl-L-glutamine [extracellular space] + H2O [cytosol] -> ADP [cytosol] + Glycyl-L-glutamine [cytosol] + H+ [cytosol] + phosphate [cytosol]
   Genes: (HMPREF0380_RS04820 or HMPREF0380_RS02000 or HMPREF0380_RS01285 or HMPREF0380_RS03335) or (HMPREF0380_RS01990 or HMPREF0380_RS01175 or HMPREF0380_RS03325) or (HMPREF0380_RS01995 or HMPREF0380_RS03330 or HMPREF0380_RS04815) or (HMPREF0380_RS01980 or HMPREF0380_RS01280 or HMPREF0380_RS01185 or HMPREF0380_RS03340 or HMPREF0380_RS04825)
   MetaNetX MNXR66739

42. Glycyl-L-glutamate transport via ABC system
   ATP [cytosol] + Glycyl-L-glutamate [extracellular space] + H2O [cytosol] -> ADP [cytosol] + Glycyl-L-glutamate [cytosol] + H+ [cytosol] + phosphate [cytosol]
   Genes: (HMPREF0380_RS03335 or HMPREF0380_RS01285 or HMPREF0380_RS02000 or HMPREF0380_RS04820) or (HMPREF0380_RS01175 or HMPREF0380_RS03325 or HMPREF0380_RS01990) or (HMPREF0380_RS01995 or HMPREF0380_RS04815 or HMPREF0380_RS03330) or (HMPREF0380_RS01980 or HMPREF0380_RS01280 or HMPREF0380_RS04825 or HMPREF0380_RS03340 or HMPREF0380_RS01185)
   MetaNetX MNXR66729

43. Transport of Glycylleucine by the Apical Pept1 Amino Acid Transporters
   Glycylleucine [extracellular space] + H+ [extracellular space] -> Glycylleucine [cytosol] + H+ [cytosol]
   Genes: (HMPREF0380_RS04820 or HMPREF0380_RS02000 or HMPREF0380_RS03335 or HMPREF0380_RS01285) or (HMPREF0380_RS01990 or HMPREF0380_RS01175 or HMPREF0380_RS03325) or (HMPREF0380_RS04815 or HMPREF0380_RS03330 or HMPREF0380_RS01995) or (HMPREF0380_RS01185 or HMPREF0380_RS03340 or HMPREF0380_RS04825 or HMPREF0380_RS01980 or HMPREF0380_RS01280)
   MetaNetX MNXR100350

44. Glycyl-L-methionine transport via ABC system
   ATP [cytosol] + Glycyl-L-methionine [extracellular space] + H2O [cytosol] -> ADP [cytosol] + Glycyl-L-methionine [cytosol] + H+ [cytosol] + phosphate [cytosol]
   Genes: (HMPREF0380_RS02000 or HMPREF0380_RS04820 or HMPREF0380_RS01285 or HMPREF0380_RS03335) or (HMPREF0380_RS03325 or HMPREF0380_RS01175 or HMPREF0380_RS01990) or (HMPREF0380_RS04815 or HMPREF0380_RS03330 or HMPREF0380_RS01995) or (HMPREF0380_RS04825 or HMPREF0380_RS03340 or HMPREF0380_RS01185 or HMPREF0380_RS01280 or HMPREF0380_RS01980)
   MetaNetX MNXR66730

45. Glycyl-L-phenylalanine transport via ABC system
   ATP [cytosol] + Glycylphenylalanine [extracellular space] + H2O [cytosol] -> ADP [cytosol] + Glycylphenylalanine [cytosol] + H+ [cytosol] + phosphate [cytosol]
   Genes: (HMPREF0380_RS01285 or HMPREF0380_RS03335 or HMPREF0380_RS02000 or HMPREF0380_RS04820) or (HMPREF0380_RS01990 or HMPREF0380_RS01175 or HMPREF0380_RS03325) or (HMPREF0380_RS01995 or HMPREF0380_RS04815 or HMPREF0380_RS03330) or (HMPREF0380_RS03340 or HMPREF0380_RS04825 or HMPREF0380_RS01185 or HMPREF0380_RS01980 or HMPREF0380_RS01280)
   MetaNetX MNXR29610

46. Glycyl-L-proline transport via ABC system
   ATP [cytosol] + Glycylproline [extracellular space] + H2O [cytosol] -> ADP [cytosol] + Glycylproline [cytosol] + H+ [cytosol] + phosphate [cytosol]
   Genes: (HMPREF0380_RS03335 or HMPREF0380_RS01285 or HMPREF0380_RS04820 or HMPREF0380_RS02000) or (HMPREF0380_RS01175 or HMPREF0380_RS03325 or HMPREF0380_RS01990) or (HMPREF0380_RS03330 or HMPREF0380_RS04815 or HMPREF0380_RS01995) or (HMPREF0380_RS01185 or HMPREF0380_RS03340 or HMPREF0380_RS04825 or HMPREF0380_RS01980 or HMPREF0380_RS01280)
   MetaNetX MNXR27780

47. Glycyl-L-tyrosine transport via ABC system
   ATP [cytosol] + Glycyl-L-tyrosine [extracellular space] + H2O [cytosol] -> ADP [cytosol] + Glycyl-L-tyrosine [cytosol] + H+ [cytosol] + phosphate [cytosol]
   Genes: (HMPREF0380_RS04820 or HMPREF0380_RS02000 or HMPREF0380_RS03335 or HMPREF0380_RS01285) or (HMPREF0380_RS01990 or HMPREF0380_RS01175 or HMPREF0380_RS03325) or (HMPREF0380_RS01995 or HMPREF0380_RS04815 or HMPREF0380_RS03330) or (HMPREF0380_RS01185 or HMPREF0380_RS04825 or HMPREF0380_RS03340 or HMPREF0380_RS01980 or HMPREF0380_RS01280)
   MetaNetX MNXR29611

48. glycine reversible transport via sodium symport
   Glycine [extracellular space] + Sodium [extracellular space] <-> Glycine [cytosol] + Sodium [cytosol]
   Genes: HMPREF0380_RS01100
   MetaNetX MNXR2779

49. H2O Transport via Diffusion
   H2O [extracellular space] <-> H2O [cytosol]
   MetaNetX MNXR98641

50. hydrogen transport
   Hydrogen [cytosol] <-> Hydrogen [extracellular space]
   MetaNetX MNXR69200

51. Heme transport via ABC system, EC 3.6.3.41
   ATP [cytosol] + H2O [cytosol] + Protoheme [extracellular space] -> ADP [cytosol] + H+ [cytosol] + Protoheme [cytosol] + phosphate [cytosol]
   MetaNetX MNXR76153

52. Mercury (Hg+2) ABC transporter
   ATP [cytosol] + H2O [cytosol] + Hg2+ [cytosol] -> ADP [cytosol] + H+ [cytosol] + Hg2+ [extracellular space] + phosphate [cytosol]
   Genes: HMPREF0380_RS01195 or HMPREF0380_RS02155 or HMPREF0380_RS04220 or HMPREF0380_RS01190
   MetaNetX MNXR2956

53. L-histidine reversible transport via proton symport
   H+ [extracellular space] + L-histidine [extracellular space] <-> H+ [cytosol] + L-histidine [cytosol]
   MetaNetX MNXR2972

54. Hypoxanthine Transport
   Hypoxanthine [extracellular space] <-> Hypoxanthine [cytosol]
   Genes: HMPREF0380_RS01800
   MetaNetX MNXR100749

55. L-isoleucine reversible transport via proton symport
   H+ [extracellular space] + L-isoleucine [extracellular space] <-> H+ [cytosol] + L-isoleucine [cytosol]
   Genes: HMPREF0380_RS01785
   MetaNetX MNXR3095

56. L-leucine reversible transport via proton symport
   H+ [extracellular space] + L-leucine [extracellular space] <-> H+ [cytosol] + L-leucine [cytosol]
   Genes: HMPREF0380_RS01785
   MetaNetX MNXR3223

57. L-lysine transport out via proton antiport reversible
   H+ [extracellular space] + L-lysine [cytosol] <-> H+ [cytosol] + L-lysine [extracellular space]
   Genes: HMPREF0380_RS04065
   MetaNetX MNXR3355

58. L-methionyl-L-alanine transport via ABC system
   ATP [cytosol] + H2O [cytosol] + L-methionyl-L-alanine [extracellular space] -> ADP [cytosol] + H+ [cytosol] + L-methionyl-L-alanine [cytosol] + phosphate [cytosol]
   Genes: (HMPREF0380_RS02000 or HMPREF0380_RS04820 or HMPREF0380_RS03335 or HMPREF0380_RS01285) or (HMPREF0380_RS01175 or HMPREF0380_RS03325 or HMPREF0380_RS01990) or (HMPREF0380_RS04815 or HMPREF0380_RS03330 or HMPREF0380_RS01995) or (HMPREF0380_RS01280 or HMPREF0380_RS01980 or HMPREF0380_RS04825 or HMPREF0380_RS03340 or HMPREF0380_RS01185)
   MetaNetX MNXR79907

59. D-methionine transport via ABC system
   ATP [cytosol] + H2O [cytosol] + D-Methionine [extracellular space] -> ADP [cytosol] + H+ [cytosol] + D-Methionine [cytosol] + phosphate [cytosol]
   Genes: unknown gene and HMPREF0380_RS00600 and HMPREF0380_RS00610
   MetaNetX MNXR3489

60. L-methionine S-oxide transport via ABC system
   ATP [cytosol] + H2O [cytosol] + L-Methionine Sulfoxide [extracellular space] -> ADP [cytosol] + H+ [cytosol] + L-Methionine Sulfoxide [cytosol] + phosphate [cytosol]
   Genes: unknown gene and HMPREF0380_RS00600 and HMPREF0380_RS00610
   MetaNetX MNXR3496

61. L-methionine R-oxide transport via ABC system
   ATP [cytosol] + H2O [cytosol] + L-methionine-R-sulfoxide [extracellular space] -> ADP [cytosol] + H+ [cytosol] + L-methionine-R-sulfoxide [cytosol] + phosphate [cytosol]
   Genes: unknown gene and HMPREF0380_RS00600 and HMPREF0380_RS00610
   MetaNetX MNXR27805

62. L-methionine transport via ABC system
   ATP [cytosol] + H2O [cytosol] + L-methionine [extracellular space] -> ADP [cytosol] + H+ [cytosol] + L-methionine [cytosol] + phosphate [cytosol]
   Genes: unknown gene and HMPREF0380_RS00600 and HMPREF0380_RS00610
   MetaNetX MNXR3503

63. magnesium transport via ABC system, EC 3.6.3.2
   ATP [cytosol] + H2O [cytosol] + magnesium [extracellular space] -> ADP [cytosol] + H+ [cytosol] + magnesium [cytosol] + phosphate [cytosol]
   MetaNetX MNXR3513

64. Menaquinone secretion (menaquinone 7)
   Menaquinone 7 [extracellular space] -> Menaquinone 7 [cytosol]
   MetaNetX MNXR80882

65. manganese transport in via proton symport
   H+ [extracellular space] + Mn2+ [extracellular space] -> H+ [cytosol] + Mn2+ [cytosol]
   MetaNetX MNXR69476

66. Nicotinic acid transport by proton symport reversible
   H+ [cytosol] + Nicotinate [cytosol] <-> H+ [extracellular space] + Nicotinate [extracellular space]

67. Sodium Proton Antiporter (H:Na Is 1:1)
   H+ [extracellular space] + Sodium [cytosol] <-> H+ [cytosol] + Sodium [extracellular space]
   Genes: HMPREF0380_RS04635 or (HMPREF0380_RS01730 and HMPREF0380_RS04635)
   MetaNetX MNXR101803

68. Transport of Ammonium ion, EC 3.2.1.18
   Ammonium [extracellular space] <-> Ammonium [cytosol]
   MetaNetX MNXR82602

69. O2 transport in via diffusion
   O2 [extracellular space] -> O2 [cytosol]

70. Octadecanoate transport via proton symport
   H+ [extracellular space] + octadecanoate (n-C18:0) [extracellular space] -> H+ [cytosol] + octadecanoate (n-C18:0) [cytosol]
   MetaNetX MNXR3943

71. Lead (Pb+2) ABC transporter
   ATP [cytosol] + H2O [cytosol] + Lead [cytosol] -> ADP [cytosol] + H+ [cytosol] + Lead [extracellular space] + phosphate [cytosol]
   Genes: HMPREF0380_RS02155 or HMPREF0380_RS01195 or HMPREF0380_RS04220 or HMPREF0380_RS01190
   MetaNetX MNXR94339

72. L-phenylalanine reversible transport via proton symport
   H+ [extracellular space] + L-phenylalanine [extracellular space] <-> H+ [cytosol] + L-phenylalanine [cytosol]
   MetaNetX MNXR29122

73. Phosphate Transport In/Out via Three Na+ Symporter
   3 Sodium [extracellular space] + phosphate [extracellular space] <-> 3 Sodium [cytosol] + phosphate [cytosol]
   Genes: HMPREF0380_RS00300
   MetaNetX MNXR102874

74. Pantothenate sodium symporter
   Sodium [extracellular space] + (R)-Pantothenate [extracellular space] -> Sodium [cytosol] + (R)-Pantothenate [cytosol]
   Genes: HMPREF0380_RS01035
   MetaNetX MNXR103054

75. L-proline transport via ABC system
   ATP [cytosol] + H2O [cytosol] + L-proline [extracellular space] -> ADP [cytosol] + H+ [cytosol] + phosphate [cytosol] + L-proline [cytosol]
   Genes: HMPREF0380_RS06105 or HMPREF0380_RS06100
   MetaNetX MNXR4453

76. Putrescine-ABC transport, EC 3.6.3.31
   ATP [cytosol] + H2O [cytosol] + Putrescine [extracellular space] -> ADP [cytosol] + H+ [cytosol] + phosphate [cytosol] + Putrescine [cytosol]
   Genes: HMPREF0380_RS04660 and unknown gene and HMPREF0380_RS04665 and HMPREF0380_RS04655 and unknown genes and HMPREF0380_RS04650
   MetaNetX MNXR29076

77. riboflavin transport in via proton symport reversible
   H+ [extracellular space] + Riboflavin [extracellular space] <-> H+ [cytosol] + Riboflavin [cytosol]
   Genes: HMPREF0380_RS07645
   MetaNetX MNXR4624

78. Siroheme transport via ABC system
   ATP [cytosol] + H2O [cytosol] + Siroheme [extracellular space] -> ADP [cytosol] + H+ [cytosol] + phosphate [cytosol] + Siroheme [cytosol]

79. sulfate transport in via proton symport
   H+ [extracellular space] + sulfate [extracellular space] <-> H+ [cytosol] + sulfate [cytosol]
   MetaNetX MNXR4870

80. spermidine transport via ABC system, EC 3.6.3.31
   ATP [cytosol] + H2O [cytosol] + Spermidine [extracellular space] -> ADP [cytosol] + H+ [cytosol] + phosphate [cytosol] + Spermidine [cytosol]
   Genes: HMPREF0380_RS04655 and HMPREF0380_RS04665 and unknown gene and HMPREF0380_RS04650 and unknown gene and HMPREF0380_RS04660 and unknown gene
   MetaNetX MNXR29075

81. succinate transport via proton symport
   H+ [extracellular space] + Succinate [extracellular space] <-> H+ [cytosol] + Succinate [cytosol]
   MetaNetX MNXR4949

82. L-tryptophan reversible transport via proton symport
   H+ [extracellular space] + L-tryptophan [extracellular space] <-> H+ [cytosol] + L-tryptophan [cytosol]
   MetaNetX MNXR5145

83. L-tyrosine reversible transport via proton symport
   H+ [extracellular space] + L-tyrosine [extracellular space] <-> H+ [cytosol] + L-tyrosine [cytosol]
   MetaNetX MNXR5180

84. uracil transport in via proton symport reversible
   H+ [extracellular space] + uracil [extracellular space] <-> H+ [cytosol] + uracil [cytosol]
   Genes: HMPREF0380_RS04750
   MetaNetX MNXR5294

85. L-valine reversible transport via proton symport
   H+ [extracellular space] + L-valine [extracellular space] <-> H+ [cytosol] + L-valine [cytosol]
   Genes: HMPREF0380_RS01785
   MetaNetX MNXR5323

86. zinc transport via ABC system, EC 3.6.3.5
   ATP [cytosol] + H2O [cytosol] + Zinc [extracellular space] -> ADP [cytosol] + H+ [cytosol] + phosphate [cytosol] + Zinc [cytosol]
   Genes: HMPREF0380_RS04240 and HMPREF0380_RS04235 and HMPREF0380_RS04230
   MetaNetX MNXR5385

87. Major Facilitator (Mfs) Tcdb:2.A.18.6.3
   L-glutamate [extracellular space] + Sodium [extracellular space] -> L-glutamate [cytosol] + Sodium [cytosol]
   Genes: HMPREF0380_RS07270

88. Major Facilitator(MFS) TCDB:2.A.1.14.6
   Chloride [extracellular space] <-> Chloride [cytosol]
   Genes: HMPREF0380_RS01780
   MetaNetX MNXR1218

89. Copper transport via ABC system, EC 3.6.3.4
   ATP [cytosol] + Cu2+ [extracellular space] + H2O [cytosol] -> ADP [cytosol] + Cu2+ [cytosol] + H+ [cytosol] + phosphate [cytosol]
   Genes: HMPREF0380_RS01195 or HMPREF0380_RS02155 or HMPREF0380_RS01190 or HMPREF0380_RS04220
   MetaNetX MNXR19990

90. Copper export via ATPase, EC 3.6.3, 3.6.3.4
   ATP [cytosol] + Cu2+ [cytosol] + H2O [cytosol] -> ADP [cytosol] + Cu2+ [extracellular space] + H+ [cytosol] + phosphate [cytosol]
   Genes: HMPREF0380_RS01195 or HMPREF0380_RS02155 or HMPREF0380_RS01190 or HMPREF0380_RS04220
   MetaNetX MNXR19990

91. potassium transport via uniport reversible (facilitated diffusion)
   potassium [extracellular space] <-> potassium [cytosol]
   MetaNetX MNXR3189

92. potassium proton antiporter irreversible
   H+ [extracellular space] + potassium [cytosol] -> H+ [cytosol] + potassium [extracellular space]
   Genes: (HMPREF0380_RS07690 or HMPREF0380_RS07695) or HMPREF0380_RS07685